Lipoprotein biosynthesis (N-acyl transfer) in Halothiobacillus diazotrophicus

Class: Protein modification. Proteins placed by automatic annotation (unreviewed entries).

Member: apolipoprotein N-acyltransferase (EC 2.3.1.269). Genes: lnt (A9404_02670, A0A191ZEY0)
  N-terminal S-1,2-diacyl-sn-glyceryl-L-cysteinyl-[lipoprotein] + a glycerophospholipid = N-acyl-S-1,2-diacyl-sn-glyceryl-L-cysteinyl-[lipoprotein] + a 2-acyl-sn-glycero-3-phospholipid + H(+) [RHEA:48228]
